Organism: Zea mays CML228
Source: MaizeGDB_E2P2_CML228 E2P2 pathway table (computationally predicted pathway/genome database)

Steps:
1. ATP + L-aspartate + L-glutamine + H2O => AMP + diphosphate + L-asparagine + L-glutamate + H+ (EC 6.3.5.4)
   enzyme: asparagine synthase (glutamine-hydrolyzing), encoded by Zm00022ab013460, Zm00022ab030590, Zm00022ab036690, Zm00022ab036700, Zm00022ab164680, Zm00022ab167820, Zm00022ab170910, Zm00022ab170920, Zm00022ab255830, Zm00022ab255840, Zm00022ab285030, Zm00022ab356000, Zm00022ab356010, Zm00022ab386160, Zm00022ab402040, Zm00022ab424540, Zm00022ab426280, Zm00022ab441510

Genes (18): Zm00022ab013460, Zm00022ab030590, Zm00022ab036690, Zm00022ab036700, Zm00022ab164680, Zm00022ab167820, Zm00022ab170910, Zm00022ab170920, Zm00022ab255830, Zm00022ab255840, Zm00022ab285030, Zm00022ab356000, Zm00022ab356010, Zm00022ab386160, Zm00022ab402040, Zm00022ab424540, Zm00022ab426280, Zm00022ab441510

Pathway name: L-asparagine biosynthesis I

Identifier: ASPARAGINE-BIOSYNTHESIS
Pathway class: L-asparagine Biosynthesis
Linked pathways: L-aspartate -> L-aspartate biosynthesis
Evidence in the reference record: experimental

Summary (from the reference record of this pathway):
In addition to be a building block for protein synthesis, asparagine, along with glutamate, glutamine, and aspartate are used to transport nitrogen through out the plant, and they represent 70% total free amino acids in Arabidopsis. Nitrogen is first assimilated from the soil into glutamine and glutamate via glutamine synthetase and glutamate synthase, and later into aspartate and asparagine via aspartate aminotransferase and asparagine synthetase. There are six genes in Arabidopsis that encode aspartate aminotransferase, two for the cytosolic isoform (ASP2 and ASP4), two (ASP5 and AtAAT) for the chloroplast, one (ASP1) for mitochondrial, and one (ASP3) for peroxisomal. ASP2 encodes the major cytosolic isoform. It is responsible for synthesizing the bulk of aspartate in the light, which supplies the precursor for asparagine synthesis in the dark[PMID 12068109]. The chloroplast, mitochondrial and peroxisomal isoforms, along with malate dehydrogenase, are predicted to be involved in shuttling reducing powers (NADH) between subcellular compartments via the malate-aspartate shuttle[PMID 16623902]. There are three genes in Arabidopsis encoding asparagine synthetase. ASN1 and ASN2 are the predominantly expressed genes, and they are mainly detected in the shoots. ASN1 is indicated to be involved in asparagine synthesis in the dark, for nitrogen storage and transport. ASN2 is predicted to be involved in asparagine synthesis in the light, for protein biosynthesis, or for ammonia detoxification under ammonia rich conditions[PMID 9881155].
